Pathway: Aminobenzoate degradation - Corynebacterium doosanense
KEGG pathway cdo00627
Organism: Corynebacterium doosanense (Prokaryotes > Bacteria > Actinomycetota > Corynebacterium)
Projected from a reference pathway through KEGG orthologs, so not all of it need apply to this organism.
Class: Metabolism > Xenobiotics biodegradation and metabolism

## Reactions
Benzoyl phosphate => Benzoate. Benzoyl phosphate + H2O <=> Benzoate + Orthophosphate (R01421, EC 3.6.1.7). Catalysed by acylphosphatase: CDOO_09015.
Phenol => Catechol. Phenol + Oxygen + NADPH + H+ <=> Catechol + NADP+ + H2O (R00815, EC 1.14.13.7). Catalysed by phenol 2-monooxygenase (NADPH): CDOO_05295.
Benzamide => Benzoate. Benzamide + H2O <=> Benzoate + Ammonia (R05590, EC 3.5.1.4). Catalysed by amidase: CDOO_12715.
